One subsystem of Path2Models BMID000000141392, a genome-scale metabolic model of Trichoplax adhaerens: 1 reaction and 1 gene.
The model assigns no subsystems; reactions are grouped by the KEGG pathway of their KEGG reaction, so a group may be only a fragment of its pathway. Arrows are two-way because the pipeline did not curate directions.

- H(+) + malonyl-CoA(5-) + ADP + phosphate <-> acetyl-CoA(4-) + ATP + bicarbonate in the intracellular. Acetyl-CoA:carbon-dioxide ligase (ADP-forming) (EC 6.4.1.2), encoded by TRIADDRAFT_22916. KEGG R00742.

Subsystem: Aflatoxin biosynthesis